Glyoxylate cycle in Alkalidesulfovibrio alkalitolerans DSM 16529

Class: Carbohydrate metabolism. Proteins placed by automatic annotation (unreviewed entries).

Sub-pathway: (S)-malate from isocitrate
Step 2 of 2: malate synthase (EC 2.3.3.9). Genes: glcB (dsat_2034, S7UTN7)
  glyoxylate + acetyl-CoA + H2O = (S)-malate + CoA + H(+) [RHEA:18181]
